MapMan bin: RNA biosynthesis > transcriptional regulation > transcription factor (E2F)
Species: Magnolia biondii
Database: MapMan bin assignment (PLAZA 5.0)
Identifier: 15.5.10
Parent bin: RNA biosynthesis > transcriptional regulation

Genes assigned to this bin (4):
- MBI01_g17600_MAGBIO
- MBI05_g15347_MAGBIO
- MBI17_g18934_MAGBIO
- MBI19_g05225_MAGBIO
